Type III secretion system in Xianfuyuplasma coldseepsis zrk13

Genome GCF_014023125.1 (Mycoplasmota); 1 of 37 orthologous groups present.

- YopM, Type III secretion system effector YopM, contains leucine-rich repeats (COG4886): G4Z02_RS03700 (WP_258878516.1, 2264 aa)
Not found in this genome: FlgN (COG3418), MltE (COG0741), LcrH (COG6021), LcrQ (COG6030), SctA (COG6009), SctB (COG6010), SctD (COG6011), SctE (COG5613), SctF (COG6012), SctG (COG3126), SctI (COG6013), SctJ (COG4669), SctK (COG6014), SctL (COG1317), SctN (COG1157), SctO (COG6015), SctP (COG6016), SctQ (COG1886), SctR (COG4790), SctS (COG4794), SctT (COG4791), SctU (COG4792), SctV (COG4789), SctW (COG6017), SycN (COG6023), TyeA (COG6024), YlqH (COG2257), YopE (COG6025), YopH (COG5599), YopP (COG6026), YopR (COG6028), YopT (COG6029), YscB (COG6020), YscE (COG6019), YscG (COG6018), YscX (COG6022)
